Riboflavin/FAD biosynthesis in Rhodopirellula baltica SH 1

Genome GCF_000196115.1 (Planctomycetota); 7 of 12 orthologous groups present.

- ribA, GTP cyclohydrolase II (COG0807; EC 3.5.4.25): RB_RS25980 (WP_011123761.1, 406 aa)
  GTP + 4 H2O = 2,5-diamino-6-hydroxy-4-(5-phosphoribosylamino)-pyrimidine + formate + 2 phosphate + 3 H(+)
- RibD1, Diaminohydroxyphosphoribosylaminopyrimidine deaminase (COG0117; EC 3.5.4.26): RB_RS12445 (WP_164921938.1, 394 aa)
  2,5-diamino-6-hydroxy-4-(5-phosphoribosylamino)-pyrimidine + H2O + H(+) = 5-amino-6-(5-phospho-D-ribosylamino)uracil + NH4(+)
- RibD2, 5-amino-6-(5-phosphoribosylamino)uracil reductase (COG1985; EC 1.1.1.193): RB_RS12445 (WP_164921938.1, 394 aa)
  5-amino-6-(5-phospho-D-ribitylamino)uracil + NADP(+) = 5-amino-6-(5-phospho-D-ribosylamino)uracil + NADPH + H(+)
- RibB, 3,4-dihydroxy-2-butanone 4-phosphate synthase (COG0108; EC 4.1.99.12): RB_RS25980 (WP_011123761.1, 406 aa)
  D-ribulose 5-phosphate = (2S)-2-hydroxy-3-oxobutyl phosphate + formate + H(+)
- RibE, 6,7-dimethyl-8-ribityllumazine synthase (COG0054; EC 2.5.1.78): RB_RS10035 (WP_011120220.1, 155 aa)
  (2S)-2-hydroxy-3-oxobutyl phosphate + 5-amino-6-(D-ribitylamino)uracil = 6,7-dimethyl-8-(1-D-ribityl)lumazine + phosphate + 2 H2O + H(+)
- RibC, Riboflavin synthase (COG0307; EC 2.5.1.9): RB_RS25725 (WP_011123705.1, 224 aa)
  2 6,7-dimethyl-8-(1-D-ribityl)lumazine + H(+) = 5-amino-6-(D-ribitylamino)uracil + riboflavin
- RibF1, FAD synthase (COG0196; EC 2.7.7.2): RB_RS16960 (WP_011121793.1, 323 aa)
  FMN + ATP + H(+) = FAD + diphosphate
Not found in this genome: gch3 (COG2429), ArfB (COG1402), RibCA (COG1731), RifK (COG1339), RibL (COG0615)
